2-deoxy-D-ribose 1-phosphate degradation in Clostridium drakei

Class: Carbohydrate degradation. Proteins placed by automatic annotation (unreviewed entries).

Sub-pathway: D-glyceraldehyde 3-phosphate and acetaldehyde from 2-deoxy-alpha-D-ribose 1-phosphate
Step 2 of 2: deoxyribose-phosphate aldolase (EC 4.1.2.4). Genes: deoC (B9W14_00640, A0A2U8DLI6)
  2-deoxy-D-ribose 5-phosphate = D-glyceraldehyde 3-phosphate + acetaldehyde [RHEA:12821]
